GMP biosynthesis in Sulfurimonas marina

Class: Purine metabolism. Proteins placed by automatic annotation (unreviewed entries).

Sub-pathway: GMP from XMP (L-Gln route)
Step 1 of 1: GMP synthase (glutamine-hydrolyzing) (EC 6.3.5.2). Genes: guaA (FJR03_09355, A0A7M1AZE8)
  XMP + L-glutamine + ATP + H2O = GMP + L-glutamate + AMP + diphosphate + 2 H(+) [RHEA:11680]
